Organism: Streptococcus thermophilus JIM 8232, genome GCF_000253395.1 (Bacilli); 9 of 11 orthologous groups of one pathway present.

- IlvA, Threonine deaminase (COG1171; EC 4.3.1.19): STH8232_RS01100 (WP_002949243.1, 416 aa)
  L-threonine = 2-oxobutanoate + NH4(+)
- IlvB, Acetolactate synthase large subunit (COG0028; EC 2.2.1.6): STH8232_RS04910 (WP_002950643.1, 558 aa), STH8232_RS09270 (WP_014622011.1, 566 aa)
  2 pyruvate + H(+) = (2S)-2-acetolactate + CO2
- IlvH, Acetolactate synthase small subunit (COG0440; EC 2.2.1.6): STH8232_RS09265 (WP_011226635.1, 158 aa)
  2 pyruvate + H(+) = (2S)-2-acetolactate + CO2
- IlvD, Dihydroxyacid dehydratase (COG0129; EC 4.2.1.9): STH8232_RS07965 (WP_011226435.1, 572 aa)
  (2R)-2,3-dihydroxy-3-methylbutanoate = 3-methyl-2-oxobutanoate + H2O
- LeuA, Isopropylmalate synthase (COG0119; EC 2.3.3.13): STH8232_RS06075 (WP_014621700.1, 520 aa)
  3-methyl-2-oxobutanoate + acetyl-CoA + H2O = (2S)-2-isopropylmalate + CoA + H(+)
- LeuC, 3-isopropylmalate dehydratase large subunit (COG0065; EC 4.2.1.33): STH8232_RS06060 (WP_011681245.1, 460 aa)
  (2R,3S)-3-isopropylmalate = (2S)-2-isopropylmalate
- LeuD, 3-isopropylmalate dehydratase small subunit (COG0066; EC 4.2.1.33): STH8232_RS06055 (WP_011226115.1, 196 aa)
  (2R,3S)-3-isopropylmalate = (2S)-2-isopropylmalate
- IlvE, Branched-chain amino acid aminotransferase (COG0115; EC 2.6.1.42): STH8232_RS03405 (WP_269441392.1, 342 aa), STH8232_RS04265 (WP_014608193.1, 572 aa)
  L-leucine + 2-oxoglutarate = 4-methyl-2-oxopentanoate + L-glutamate
- AspB, Alanine aminotransferase (COG0436; EC 2.6.1.2): STH8232_RS00220 (WP_011680586.1, 391 aa), STH8232_RS02525 (WP_014621227.1, 393 aa), STH8232_RS04455 (WP_014621460.1, 393 aa), STH8232_RS07400 (WP_014621827.1, 369 aa), STH8232_RS08120 (WP_011226456.1, 404 aa)
  L-alanine + 2-oxoglutarate = pyruvate + L-glutamate
Not found in this genome: IlvC (COG0059), TyrB (COG1448)

Pathway or system: Isoleucine, leucine, valine biosynthesis.
